Ectoine biosynthesis in Reinekea forsetii

Class: Amine and polyamine biosynthesis. Proteins placed by automatic annotation (unreviewed entries).

Sub-pathway: L-ectoine from L-aspartate 4-semialdehyde
Step 1 of 3: diaminobutyrate--2-oxoglutarate transaminase (EC 2.6.1.76). Genes: ectB (REIFOR_03247, A0A2K8KUI0)
  L-2,4-diaminobutanoate + 2-oxoglutarate = L-aspartate 4-semialdehyde + L-glutamate [RHEA:11160]
Step 2 of 3: diaminobutyrate acetyltransferase (EC 2.3.1.178). Genes: ectA (REIFOR_03246, A0A2K8KUR9)
  L-2,4-diaminobutanoate + acetyl-CoA = (2S)-4-acetamido-2-aminobutanoate + CoA + H(+) [RHEA:16901]
Step 3 of 3: ectoine synthase (EC 4.2.1.108). Genes: ectC (REIFOR_03248, A0A2K8L063)
  (2S)-4-acetamido-2-aminobutanoate = L-ectoine + H2O [RHEA:17281]
